MapMan bin: RNA biosynthesis > transcriptional regulation > AP2/ERF  transcription factor superfamily > transcription factor (DREB)
Species: Lotus japonicus
Database: MapMan bin assignment (MapMan store resource 543)
Identifier: 15.5.7.2
Parent bin: RNA biosynthesis > transcriptional regulation > AP2/ERF  transcription factor superfamily

Genes assigned to this bin (35):
- lotjagi3g1v0443000
- lotjagi2g1v0445600
- lotjagi4g1v0434600
- lotjagi1g1v0240700
- lotjagi3g1v0396800
- lotjagi2g1v0431200
- lotjagi5g1v0026800
- lotjagi4g1v0399200
- lotjagi3g1v0368600
- lotjagi4g1v0446300
- lotjagi2g1v0445700
- lotjagi1g1v0073800
- lotjagi4g1v0102500
- lotjagi1g1v0357000
- lotjagi2g1v0444800
- lotjagi3g1v0555300
- lotjagi1g1v0405200
- lotjagi5g1v0304800
- lotjagi1g1v0793700
- lotjagi1g1v0599200
- lotjagi1g1v0373000
- lotjagi4g1v0322000
- lotjagi3g1v0020000
- lotjagi2g1v0421300_lc
- lotjagi3g1v0063500
- lotjagi3g1v0437400
- lotjagi1g1v0075500
- lotjagi3g1v0456300_lc
- lotjagi4g1v0200700
- lotjagi2g1v0403800
- lotjagi2g1v0222400
- lotjagi1g1v0446800
- lotjagi1g1v0679400_lc
- lotjagi1g1v0147400
- lotjagi5g1v0011100
